Peptidoglycan biosynthesis in Pigmentiphaga humi

Class: Cell wall biogenesis. Proteins placed by automatic annotation (unreviewed entries).

Member: D-alanine--D-alanine ligase (EC 6.3.2.4). Genes: ddl (PIGHUM_01608, A0A3P4B315)
  2 D-alanine + ATP = D-alanyl-D-alanine + ADP + phosphate + H(+) [RHEA:11224]
Member: UDP-N-acetylmuramate dehydrogenase (EC 1.3.1.98). Genes: murB (PIGHUM_03406, A0A3P4B833)
  UDP-N-acetyl-alpha-D-muramate + NADP(+) = UDP-N-acetyl-3-O-(1-carboxyvinyl)-alpha-D-glucosamine + NADPH + H(+) [RHEA:12248]
Member: glutamate racemase (EC 5.1.1.3). Genes: murI (PIGHUM_03298, A0A3P4B4J1)
  L-glutamate = D-glutamate [RHEA:12813]
Member: UDP-N-acetylmuramoyl-L-alanine--D-glutamate ligase (EC 6.3.2.9). Genes: murD (PIGHUM_01612, A0A3P4AZR2)
  UDP-N-acetyl-alpha-D-muramoyl-L-alanine + D-glutamate + ATP = UDP-N-acetyl-alpha-D-muramoyl-L-alanyl-D-glutamate + ADP + phosphate + H(+) [RHEA:16429]
Member: UDP-N-acetylglucosamine 1-carboxyvinyltransferase (EC 2.5.1.7). Genes: murA (PIGHUM_01437, A0A3P4B2I8)
  phosphoenolpyruvate + UDP-N-acetyl-alpha-D-glucosamine = UDP-N-acetyl-3-O-(1-carboxyvinyl)-alpha-D-glucosamine + phosphate [RHEA:18681]
Member: UDP-N-acetylmuramate--L-alanine ligase (EC 6.3.2.8). Genes: murC (PIGHUM_01609, A0A3P4B1V0)
  UDP-N-acetyl-alpha-D-muramate + L-alanine + ATP = UDP-N-acetyl-alpha-D-muramoyl-L-alanine + ADP + phosphate + H(+) [RHEA:23372]
Member: UDP-N-acetylmuramoyl-L-alanyl-D-glutamate--2,6-diaminopimelate ligase (EC 6.3.2.13); UDP-N-acetylmuramoyl-tripeptide--D-alanyl-D-alanine ligase (EC 6.3.2.10). Genes: murF (PIGHUM_01614, A0A3P4B132)
  UDP-N-acetyl-alpha-D-muramoyl-L-alanyl-D-glutamate + meso-2,6-diaminopimelate + ATP = UDP-N-acetyl-alpha-D-muramoyl-L-alanyl-gamma-D-glutamyl-meso-2,6-diaminopimelate + ADP + phosphate + H(+) [RHEA:23676]
  D-alanyl-D-alanine + UDP-N-acetyl-alpha-D-muramoyl-L-alanyl-gamma-D-glutamyl-meso-2,6-diaminopimelate + ATP = UDP-N-acetyl-alpha-D-muramoyl-L-alanyl-gamma-D-glutamyl-meso-2,6-diaminopimeloyl-D-alanyl-D-alanine + ADP + phosphate + H(+) [RHEA:28374]
Member: peptidoglycan glycosyltransferase (EC 2.4.99.28). Genes: mrdB (PIGHUM_00921, A0A3P4AYK1), pbpF_1 (PIGHUM_01585, A0A3P4B0E0), mrcA (PIGHUM_01278, A0A3P4B0N9), ftsW (PIGHUM_01611, A0A3P4B1M4), pbpF_2 (PIGHUM_03388, A0A3P4B4U2)
  [GlcNAc-(1->4)-Mur2Ac(oyl-L-Ala-gamma-D-Glu-L-Lys-D-Ala-D-Ala)](n)-di-trans,octa-cis-undecaprenyl diphosphate + beta-D-GlcNAc-(1->4)-Mur2Ac(oyl-L-Ala-gamma-D-Glu-L-Lys-D-Ala-D-Ala)-di-trans,octa-cis-undecaprenyl diphosphate = [GlcNAc-(1->4)-Mur2Ac(oyl-L-Ala-gamma-D-Glu-L-Lys-D-Ala-D-Ala)](n+1)-di-trans,octa-cis-undecaprenyl diphosphate + di-trans,octa-cis-undecaprenyl diphosphate + H(+) [RHEA:23708]
Member: phospho-N-acetylmuramoyl-pentapeptide-transferase (EC 2.7.8.13). Genes: mraY (PIGHUM_01613, A0A3P4B1H5)
  UDP-N-acetyl-alpha-D-muramoyl-L-alanyl-gamma-D-glutamyl-meso-2,6-diaminopimeloyl-D-alanyl-D-alanine + di-trans,octa-cis-undecaprenyl phosphate = di-trans,octa-cis-undecaprenyl diphospho-N-acetyl-alpha-D-muramoyl-L-alanyl-D-glutamyl-meso-2,6-diaminopimeloyl-D-alanyl-D-alanine + UMP [RHEA:28386]
Member: undecaprenyldiphospho-muramoylpentapeptide beta-N-acetylglucosaminyltransferase (EC 2.4.1.227). Genes: murG (PIGHUM_01610, A0A3P4AZR5)
  di-trans,octa-cis-undecaprenyl diphospho-N-acetyl-alpha-D-muramoyl-L-alanyl-D-glutamyl-meso-2,6-diaminopimeloyl-D-alanyl-D-alanine + UDP-N-acetyl-alpha-D-glucosamine = di-trans,octa-cis-undecaprenyl diphospho-[N-acetyl-alpha-D-glucosaminyl-(1->4)]-N-acetyl-alpha-D-muramoyl-L-alanyl-D-glutamyl-meso-2,6-diaminopimeloyl-D-alanyl-D-alanine + UDP + H(+) [RHEA:31227]
Other members. Genes: spoVD (PIGHUM_00922, A0A3P4AXT2), penA (PIGHUM_01615, A0A3P4B0G9), murJ (PIGHUM_03400, A0A3P4B4T7), dacC (PIGHUM_03917, A0A3P4B6B5)
